Pathway: Chlorocyclohexane and chlorobenzene degradation - Hymenobacter jejuensis
KEGG pathway hyj00361
Organism: Hymenobacter jejuensis (Prokaryotes > Bacteria > Bacteroidota > Hymenobacter)
Genes are placed on KEGG's reference pathway by orthology. The organism may not use every step.
Class: Metabolism > Xenobiotics biodegradation and metabolism

## Reactions
2,5-Dichloro-carboxymethylenebut-2-en-4-olide => 2,5-Dichloro-4-oxohex-2-enedioate. 2,5-Dichloro-carboxymethylenebut-2-en-4-olide + H2O <=> 2,5-Dichloro-4-oxohex-2-enedioate (R06835, EC 3.1.1.45). Catalysed by carboxymethylenebutenolidase: FHG12_16110, FHG12_03855, FHG12_00525.
Chloroacetic acid => Glycolate. Chloroacetic acid + H2O <=> Glycolate + Hydrochloric acid (R05287, EC 3.8.1.2). Catalysed by 2-haloacid dehalogenase: FHG12_10830.
cis-2-Chloro-4-carboxymethylenebut-2-en-1,4-olide => 2-Chloromaleylacetate. cis-2-Chloro-4-carboxymethylenebut-2-en-1,4-olide + H2O <=> 2-Chloromaleylacetate (R05511, EC 3.1.1.45). Catalysed by carboxymethylenebutenolidase: FHG12_16110, FHG12_03855, FHG12_00525.
trans-4-Carboxymethylenebut-2-en-4-olide => 2-Maleylacetate. trans-4-Carboxymethylenebut-2-en-4-olide + H2O <=> 2-Maleylacetate (R06838, EC 3.1.1.45). Catalysed by carboxymethylenebutenolidase: FHG12_16110, FHG12_03855, FHG12_00525.
cis-4-Carboxymethylenebut-2-en-4-olide => 2-Maleylacetate. cis-4-Carboxymethylenebut-2-en-4-olide + H2O <=> 2-Maleylacetate (R03893, EC 3.1.1.45). Catalysed by carboxymethylenebutenolidase: FHG12_16110, FHG12_03855, FHG12_00525.
Protoanemonin => cis-Acetylacrylate. Protoanemonin + H2O <=> cis-Acetylacrylate (R05510, EC 3.1.1.45). Catalysed by carboxymethylenebutenolidase: FHG12_16110, FHG12_03855, FHG12_00525.
4-Chlorocatechol => 5-Chloro-2-hydroxymuconic semialdehyde. 4-Chlorocatechol + Oxygen <=> 5-Chloro-2-hydroxymuconic semialdehyde (R05406, EC 1.13.11.2). Catalysed by catechol 2,3-dioxygenase: FHG12_01990.
2,3,5-Trichlorodienelactone => 2,3,5-Trichloromaleylacetate. 2,3,5-Trichlorodienelactone + H2O <=> 2,3,5-Trichloromaleylacetate (R09136, EC 3.1.1.45). Catalysed by carboxymethylenebutenolidase: FHG12_16110, FHG12_03855, FHG12_00525.
